Organism: Homo sapiens

Predicted complexes listed under this subunit:
1. CUTA, [this subunit] [hu.MAP2]
2. TBR1, [this subunit] [hu.MAP3]
3. ANXA4, TBR1, [this subunit] [hu.MAP3]
4. CUTA, [this subunit], PGM2L1 [hu.MAP2]
5. CUTA, TBR1, [this subunit], ALMS1 [hu.MAP3]

Subunit: UPP1